EMBL GEMs Salegentibacter flavus DSM 17794: Valine, leucine, and isoleucine metabolism
Organism: Salegentibacter flavus DSM 17794
19 reactions and 16 genes.
The model file names no subsystems; reactions are grouped by the subsystem or pathway that their identifiers have in BiGG, VMH, KEGG or MetaCyc, so a group may be only a fragment of its pathway.

- H2O + (S)-3-Hydroxyisobutyryl-CoA → CoA + H+ + 3-Hydroxy-2-methylpropanoate in the cytosol. 3-hydroxyisobutyryl-CoA hydrolase (EC 3.1.2.4), no gene assigned.
- H+ + 2 Pyruvate → (S)-2-Acetolactate + CO2 in the cytosol. Acetolactate synthase (EC 2.2.1.6), encoded by WP_093408502.1 and WP_093408579.1.
- (R)-2,3-Dihydroxy-3-methylbutanoate + NADP+ ⇌ (S)-2-Acetolactate + H+ + NADPH in the cytosol. Ketol-acid reductoisomerase (2,3-dihydroxy-3-methylbutanoate) (EC 1.1.1.86), encoded by WP_093408499.1.
- O2 + 2 Isobutyryl-CoA → 2 H2O + 2 2-Methylprop-2-enoyl-CoA in the cytosol. Acyl CoA dehydrogenase  isobutyryl CoA (EC 1.3.99.2), encoded by WP_093405638.1 or WP_093406301.1.
- (R)-2,3-Dihydroxy-3-methylbutanoate → 3-Methyl-2-oxobutanoate + H2O in the cytosol. Dihydroxy-acid dehydratase (2,3-dihydroxy-3-methylbutanoate) (EC 4.2.1.9), encoded by WP_093408505.1.
- 3-Methyl-2-oxobutanoate + Acetyl-CoA + H2O → 3-Carboxy-3-hydroxy-4-methylpentanoate + CoA + H+ in the cytosol. 2-isopropylmalate synthase (EC 2.3.3.13), encoded by WP_093408468.1.
- 2-Isopropylmaleate + H2O ⇌ 3-Carboxy-3-hydroxy-4-methylpentanoate in the cytosol. 2-isopropylmalate hydratase (EC 4.2.1.33), encoded by WP_093408575.1 or (WP_093408471.1 and WP_093408575.1).
- H2O + NAD+ + L-Valine ⇌ 3-Methyl-2-oxobutanoate + H+ + NADH + Ammonium in the cytosol. Valine dehydrogenase (EC 1.4.1.23, 1.4.1.9), encoded by WP_093410666.1.
- 2-Oxoglutarate + L-Valine ⇌ 3-Methyl-2-oxobutanoate + L-Glutamate in the cytosol. Valine transaminase (EC 2.6.1.6), encoded by WP_093405979.1 or WP_093407376.1.
- 2-Oxoglutarate + L-Isoleucine ⇌ (S)-3-Methyl-2-oxopentanoate + L-Glutamate in the cytosol. Isoleucine transaminase (EC 2.6.1.42), encoded by WP_093405979.1 or WP_093407376.1.
- 2-Oxoglutarate + L-Leucine ⇌ 4-Methyl-2-oxopentanoate + L-Glutamate in the cytosol. Leucine transaminase (EC 2.6.1.67), encoded by WP_093405979.1 or WP_093407376.1.
- H2O + L-Leucine + NAD+ ⇌ 4-Methyl-2-oxopentanoate + H+ + NADH + Ammonium in the cytosol. L leucine dehydrogenase (EC 1.4.1.9), encoded by WP_093410666.1.
- 3-Carboxy-2-hydroxy-4-methylpentanoate + NAD+ → 3-Carboxy-4-methyl-2-oxopentanoate + H+ + NADH in the cytosol. 3-isopropylmalate dehydrogenase (EC 1.1.1.85), encoded by WP_093408473.1.
- 3-Carboxy-4-methyl-2-oxopentanoate + H+ → 4-Methyl-2-oxopentanoate + CO2 in the cytosol. 2-Oxo-4-methyl-3-carboxypentanoate decarboxylation (EC 1.1.1.85), spontaneous (no gene).
- 3-Carboxy-2-hydroxy-4-methylpentanoate ⇌ 2-Isopropylmaleate + H2O in the cytosol. 3-isopropylmalate dehydratase (EC 4.2.1.33), encoded by WP_093408575.1 or (WP_093408471.1 and WP_093408575.1).
- L-Threonine → 2-Oxobutanoate + Ammonium in the cytosol. L-threonine deaminase (EC 4.3.1.19), encoded by WP_093406685.1 or WP_093408451.1 or WP_093408497.1.
- 2-Oxobutanoate + H+ + Pyruvate → (S)-2-Aceto-2-hydroxybutanoate + CO2 in the cytosol. 2-aceto-2-hydroxybutanoate synthase (EC 2.2.1.6), encoded by WP_093408502.1 and WP_093408579.1.
- (S)-2-Aceto-2-hydroxybutanoate + H+ + NADPH ⇌ (R)-2,3-Dihydroxy-3-methylpentanoate + NADP+ in the cytosol. Ketol-acid reductoisomerase (2-Acetolactate) (EC 1.1.1.86), encoded by WP_093408499.1.
- (R)-2,3-Dihydroxy-3-methylpentanoate → (S)-3-Methyl-2-oxopentanoate + H2O in the cytosol. Dihydroxy-acid dehydratase (2,3-dihydroxy-3-methylpentanoate) (EC 4.2.1.9), encoded by WP_093408505.1.

Genes: WP_093408502.1, WP_093408579.1, WP_093405638.1, WP_093406301.1, WP_093408505.1, WP_093405979.1, WP_093407376.1, WP_093408473.1, WP_093408575.1, WP_093408471.1, WP_093408468.1, WP_093408499.1, WP_093410666.1, WP_093406685.1, WP_093408451.1, WP_093408497.1